Target: Ubl7
Organism: Rattus norvegicus (translated from human by orthology)
Evidence: text mining, prediction, high-throughput screens or automatic expansion of pathway diagrams; not curated as such by hand
Identifier: A0A8I6AJ06

Text-mined or predicted regulation:
E2f4 regulates transcription of Ubl7 [HTRIdb, PAZAR, DoRothEA confidence D; PMID 17531812]
Transcription factors without a cited paper, each regulates transcription of Ubl7: A0A8I5ZMQ8, Ets1, Foxa1, Foxp1, Hnf4a, Runx1 [PAZAR, DoRothEA confidence D]; A0A8I6ASJ8, A6IXY6, A6JL60, Taf1 [ENCODE-proximal]; E2f2 [RegNetwork, TRED, DoRothEA confidence D]; Foxj2 [ReMap, DoRothEA confidence D]